Organism: Oryza sativa ssp. japonica
Source: MapMan bin assignment (PLAZA 5.0)

Genes assigned to this bin (2):
- LOC4329749 (phosphopantothenate--cysteine ligase 1-like)
- LOC4344795 (phosphopantothenate--cysteine ligase 2-like)

MapMan bin: Coenzyme metabolism > coenzyme A biosynthesis > phosphopantothenoylcysteine synthetase
Identifier: 7.4.3
Parent bin: Coenzyme metabolism > coenzyme A biosynthesis
